Organism: Avicennia marina
Source: MapMan bin assignment (PLAZA 5.0)

Catalytic subunit REV3 (1):
MSTRG.27991

Processivity subunit REV7 (1):
MSTRG.13068

MapMan bin: DNA damage response > DNA repair polymerase activities > DNA polymerase zeta heterodimer
Identifier: 14.2.6
Parent bin: DNA damage response > DNA repair polymerase activities
Child terms with annotated genes: DNA damage response > DNA repair polymerase activities > DNA polymerase zeta heterodimer > catalytic subunit REV3 (1); DNA damage response > DNA repair polymerase activities > DNA polymerase zeta heterodimer > processivity subunit REV7 (1)
